EMBL GEMs Streptomyces ossamyceticus NRRL B 3822: Glycine, serine, alanine, and threonine metabolism
Organism: Streptomyces ossamyceticus NRRL B 3822
3 reactions and 5 genes.
The model file names no subsystems; reactions are grouped by the subsystem or pathway that their identifiers have in BiGG, VMH, KEGG or MetaCyc, so a group may be only a fragment of its pathway.

1. Glycine C acetyltransferase  irreversible, EC 2.3.1.37
   L-2-Amino-3-oxobutanoate + CoA → Acetyl-CoA + Glycine  (cytosol)
   Genes: WP_055516817.1

2. L-allo-Threonine Aldolase, EC 4.1.2.5
   L-Allo-threonine → Acetaldehyde + Glycine  (cytosol)
   Genes: WP_055513166.1 or WP_055521924.1 or WP_055522122.1

3. Threonine aldolase, EC 4.1.2.5
   L-Threonine → Acetaldehyde + Glycine  (cytosol)
   Genes: WP_055513166.1 or WP_055514840.1 or WP_055521924.1 or WP_055522122.1